PDGF pathway
Organism: Gallus gallus. WikiPathways WP2526.
This pathway was inferred from Homo sapiens pathway WP2526.gpml (WP2526_r140649) with a 88.0% conversion rate.
Classified as: platelet-derived growth factor signaling pathway; Jak-Stat signaling pathway; cancer

PDGF belongs to the PDGF/VEGF (vascular endothelial growth factor) family, which is characterized by eight strictly conserved cysteine residues with similar spacing in between (Joukov et al., 1997; Heldin and Westermark, 1999). The A-, B-, C-, and D-chain genes of PDGF are localized to the chromosomes 7p22, 22q13, 4q31, and 11q22, respectively, and their expression is independently regulated. Two forms of the PDGF A-chain, containing 196 and 211 amino acid residues resulting from differential splicing of the transcript, are synthesized, dimerized, proteolytically processed in the Nterminus, and secreted from the cell as a ~30 kDa dimer. The PDGF B chain encoding 241 amino acid residues is dimerized, processed by additional proteolysis, and secreted as a 24 kDa dimer. The homodimers PDGF AA, BB, and the heterodimer AB contain three intrachain disulfide bonds.


Proteins on this pathway have targeted assays available via the CPTAC Assay Portal.

Steps of the pathway (the order is not curated; it follows the arrows of the diagram):
1. degradation -> Na
2. Ca c h a n n e l => [Ca²⁺+]i
3. [Ca²⁺+]i -> PLA2G4A
4. [Ca²⁺+]i -> [Cell proliferation]
5. PLCG1 stimulates PIP2[4',5']
6. PIP2[4',5'] => DAG
7. PIP2[4',5'] => IP3
8. IP3 binds [Ca²⁺+]i
9. SRC stimulates VAV2
10. SRC stimulates TIAM1
11. VAV2 stimulates RAC1
12. RAC1 stimulates PAK1
13. RAC1 stimulates ARFIP2
14. PAK1 -> [Lamellipodia formation]
15. [Lamellipodia formation] -> [Cell migration]
16. ARFIP2 -> [Lamellipodia formation]
17. TIAM1 stimulates RAC1
18. GRB2:SOS1:SHC1 complex is linked to H-RAS
19. H-RAS stimulates RAF1
20. RAF1 stimulates MAP2K1
21. MAP2K1 stimulates MAP3K1
22. MAP2K1 stimulates ERK1/2 (MAPK3) (inhibited by cAMP)
23. MAP3K1 stimulates MAP2K4
24. MAP2K4 stimulates MAPK8
25. MAPK8 stimulates JUN [nucleus]
26. ERK1/2 (MAPK3) stimulates ELK1 [nucleus]
27. PIK3R1 stimulates Na+/H+ e x c h a n g e r
28. PIK3R1 stimulates RHOA
29. PIK3R1 stimulates [Akt pathway]
30. PIK3R1 stimulates VAV1
31. PIK3R1 stimulates RAC1
32. RHOA -> [Actin, stress fibers and adhesion]
33. [Actin, stress fibers and adhesion] -> [Cell migration]
34. [Akt pathway] stimulates CHUK
35. CHUK stimulates NFKB1
36. NFKB1 -> NFKB1 [nucleus]
37. VAV1 stimulates CDC42
38. CDC42 stimulates WASL
39. WASL -> [Filopodia formation]
40. [Filopodia formation] -> [Cell migration]
41. RASA1 stimulates H-RAS
42. degradation -> H⁺
43. Phospholipid (containing arachidonic acid) => Arachidonic acid
44. Arachidonic acid -> COII
45. COII stimulates PGI2
46. PGI2 stimulates cAMP
47. STAT1 stimulates STAT1
48. STAT1 stimulates P; P (STAT3:STAT1 complex)
49. P; P (STAT3:STAT1 complex) stimulates P; P (STAT3:STAT1 complex)
50. STAT3 stimulates STAT3
51. STAT3 stimulates P; P (STAT3:STAT1 complex)
52. NFKBIA -> [Degradation]

Also drawn, without a connecting line: P (PTPN11); P (JAK1); PDGFB; PDGFRB; SRF [nucleus]; FOS [nucleus]

Gene products (38): GRB2, STAT1, STAT3, NFKB1, JUN, RASA1, PTPN11, SOS1, RAF1, PDGFRB, MAPK8, SHC1, MAPK3, MAP2K4, PLCG1, PDGFA, MAP3K1, PDGFB, MAP2K1, H-RAS, JAK1, COII, PLA2G4A, FOS, SRF, PIK3R1, SRC, TIAM1, VAV2, RAC1, RHOA, ARFIP2, PAK1, VAV1, CDC42, WASL, CHUK, NFKBIA

Small molecules: cAMP, DAG, PGI2, IP3, PIP2[4',5'], Ca²⁺, Phospholipid (containing arachidonic acid), [Ca²⁺+]i, Arachidonic acid, H⁺, Na

Linked pathways: Cell proliferation; Filopodia formation; Actin, stress fibers and adhesion; Lamellipodia formation; Cell migration; Akt pathway; Degradation
Notes on components:
- JUN: Synonyms: AP-1, c-Jun
- PTPN11: Synonym: SH-PTP2
- MAPK8: Synonym: JNK1
- MAP2K4: Synonym: JNKK1
- MAP3K1: Synonym: MEKK1
- MAP2K1: Originally: MP2K1 (MEK 1)
- H-RAS: Synonyms: H-Ras-1, Ras
- PLA2G4A: Synonym: cPLA2
- FOS: Synonym: c-Fos
- SRC: Synonym: c-Src
- ARFIP2: Synonym: Por1
- NFKBIA: Synonym: IkB alpha
Literature for components:
- PDGFA: PMID 2841963, 2546599, 2557116, 2545232, 1755382, 1661577, 22512244, 21769672, 20657170, 18483217
References:
- Smith CL et al. (2010) PDGF function in diverse neural crest cell populations. Cell Adh Migr. PMID 20657170
- Antoniades HN (1991) PDGF: a multifunctional growth factor. Baillieres Clin Endocrinol Metab. PMID 1661577
- Hannink M et al. (1989) Structure and function of platelet-derived growth factor (PDGF) and related proteins. Biochim Biophys Acta. PMID 2546599
- Andrae J et al. (2008) Role of platelet-derived growth factors in physiology and medicine. Genes Dev. PMID 18483217
- Heldin CH et al. (1989) Platelet-derived growth factors: a family of isoforms that bind to two distinct receptors. Br Med Bull. PMID 2557116
- Farooqi AA et al. (2011) PDGF: the nuts and bolts of signalling toolbox. Tumour Biol. PMID 21769672
- Kawahara RS et al. (1991) PDGF and the small inducible gene (SIG) family: roles in the inflammatory response. Adv Exp Med Biol. PMID 1755382
- Heldin CH et al. (1988) Structural and functional aspects of platelet-derived growth factor. Br J Cancer. PMID 2841963
- Heldin CH (2012) Autocrine PDGF stimulation in malignancies. Ups J Med Sci. PMID 22512244
- Claesson-Welsh L et al. (1989) Platelet-derived growth factor. Three isoforms that bind to two distinct cell surface receptors. Acta Oncol. PMID 2545232